Oxidative phosphorylation - Nitrosopumilus maritimus
KEGG pathway nmr00190
Organism: Nitrosopumilus maritimus (Prokaryotes > Archaea > Nitrososphaerota > Nitrosopumilus)
Derived from the reference map by orthology, which does not show that the pathway is active here.
Class: Metabolism > Energy metabolism

Reactions:
- Ubiquinone + NADH + H+ => Ubiquinol + NAD+. Ubiquinone + NADH + H+ + 4 H+ <=> Ubiquinol + NAD+ + 4 H+ (R11945, EC 7.1.1.2). Catalysed by NADH-quinone oxidoreductase subunit A: Nmar_0276; NADH-quinone oxidoreductase subunit B: Nmar_0277; NADH-quinone oxidoreductase subunit C: Nmar_0278.

Modules complete in this genome:
- Succinate dehydrogenase, prokaryotes (M00149)
- V/A-type ATPase, prokaryotes (M00159)
